# Glutathione metabolism - Sphingobium amiense
KEGG pathway sami00480
Organism: Sphingobium amiense (Prokaryotes > Bacteria > Alphaproteobacteria > Sphingobium)
Projected from a reference pathway through KEGG orthologs, so not all of it need apply to this organism.
Class: Metabolism > Metabolism of other amino acids

[Glutathione biosynthesis, glutamate => glutathione (module M00118, complete in this genome)]
1. L-Glutamate => gamma-L-Glutamyl-L-cysteine. ATP + L-Glutamate + L-Cysteine <=> ADP + Orthophosphate + gamma-L-Glutamyl-L-cysteine (R00894, EC 6.3.2.2). Catalysed by glutamate---cysteine ligase: SAMIE_1031860.
2. gamma-L-Glutamyl-L-cysteine => Glutathione. ATP + gamma-L-Glutamyl-L-cysteine + Glycine <=> ADP + Orthophosphate + Glutathione (R00497, EC 6.3.2.3). Catalysed by glutathione synthase: SAMIE_1021400.

[Further reactions]
- NADPH + Glutathione disulfide => NADP+ + Glutathione. 2 Glutathione + NADP+ <=> Glutathione disulfide + NADPH + H+ (R00115, EC 1.8.1.7). Catalysed by glutathione reductase (NADPH): SAMIE_1007860.
- Glutathione => Glutathione disulfide. Hydrogen peroxide + 2 Glutathione <=> Glutathione disulfide + 2 H2O (R00274, EC 1.11.1.9). Catalysed by glutathione peroxidase: SAMIE_1003370.
- Glutathione => Cys-Gly + L-Glutamate. Glutathione + H2O <=> Cys-Gly + L-Glutamate (R00494, EC 3.4.19.13). Catalysed by gamma-glutamyltranspeptidase / glutathione hydrolase: SAMIE_1017230, SAMIE_1017250, SAMIE_1026100.
- Cys-Gly => Glycine + L-Cysteine. Cys-Gly + H2O <=> L-Cysteine + Glycine (R00899, EC 3.4.11.1, 3.4.11.2). Catalysed by leucyl aminopeptidase: SAMIE_1002300, SAMIE_1016730, SAMIE_1023030; aminopeptidase N: SAMIE_1029060.
- Glutathione + L-Amino acid => (5-L-Glutamyl)-L-amino acid + Cys-Gly. Glutathione + L-Amino acid <=> Cys-Gly + (5-L-Glutamyl)-L-amino acid (R01262, EC 2.3.2.2). Catalysed by gamma-glutamyltranspeptidase / glutathione hydrolase: SAMIE_1017230, SAMIE_1017250, SAMIE_1026100.
- RX + Glutathione => R-S-Glutathione. RX + Glutathione <=> Halide + R-S-Glutathione (R03522, EC 2.5.1.18). Catalysed by glutathione S-transferase: SAMIE_1001270, SAMIE_1001510, SAMIE_1003080, SAMIE_1003340, SAMIE_1003710, SAMIE_1004920, SAMIE_1013730, SAMIE_1015840, SAMIE_1019520, SAMIE_1021100, SAMIE_1026430, SAMIE_1026790, SAMIE_1027530, SAMIE_1032950.
- R-S-Glutathione => R-S-Cysteinylglycine + L-Glutamate. R-S-Glutathione + H2O <=> R-S-Cysteinylglycine + L-Glutamate (R03916, EC 2.3.2.2). Catalysed by gamma-glutamyltranspeptidase / glutathione hydrolase: SAMIE_1017230, SAMIE_1017250, SAMIE_1026100.
- R-S-Cysteinylglycine => S-Substituted L-cysteine + Glycine. R-S-Cysteinylglycine + H2O <=> S-Substituted L-cysteine + Glycine (R04951, EC 3.4.11.1, 3.4.11.2). Catalysed by leucyl aminopeptidase: SAMIE_1002300, SAMIE_1016730, SAMIE_1023030; aminopeptidase N: SAMIE_1029060.
- Glutathione => Glutathione disulfide. 2 Glutathione + ROOH <=> Glutathione disulfide + H2O + ROH (R12578, EC 1.11.1.27). Catalysed by glutaredoxin/glutathione-dependent peroxiredoxin: SAMIE_1012860.
- NADP+ => NADPH. Isocitrate + NADP+ <=> 2-Oxoglutarate + CO2 + NADPH + H+ (R00267, EC 1.1.1.42). Catalysed by isocitrate dehydrogenase: SAMIE_1009480.
- NADP+ => NADPH. beta-D-Glucose 6-phosphate + NADP+ <=> D-Glucono-1,5-lactone 6-phosphate + NADPH + H+ (R02736, EC 1.1.1.363, 1.1.1.49). Catalysed by glucose-6-phosphate 1-dehydrogenase: SAMIE_1006250.
- L-Ornithine => Putrescine. L-Ornithine <=> Putrescine + CO2 (R00670, EC 4.1.1.17). Catalysed by ornithine decarboxylase: SAMIE_1007660.
- Putrescine => Spermidine. S-Adenosylmethioninamine + Putrescine <=> 5'-Methylthioadenosine + Spermidine (R01920, EC 2.5.1.16). Catalysed by spermidine synthase: SAMIE_3001630.
- Cadaverine => Aminopropylcadaverine. S-Adenosylmethioninamine + Cadaverine <=> 5'-Methylthioadenosine + Aminopropylcadaverine (R08359, EC 2.5.1.16). Catalysed by spermidine synthase: SAMIE_3001630.

[Modules complete in this genome]
- Glutathione biosynthesis, glutamate => glutathione (M00118)
